MapMan bin: Phytohormone action > cytokinin > perception and signal transduction > B-type ARR response activator
Species: Populus trichocarpa
Database: MapMan bin assignment (PLAZA 5.0)
Identifier: 11.4.2.4
Parent bin: Phytohormone action > cytokinin > perception and signal transduction

Genes assigned to this bin (11):
- LOC127903877 (two-component response regulator ARR14-like)
- LOC18101870 (two-component response regulator ARR2)
- LOC7457808 (two-component response regulator ORR21)
- LOC7458409 (two-component response regulator ARR12)
- LOC7459182 (two-component response regulator ORR21)
- LOC7477058 (two-component response regulator ARR11)
- LOC7477193 (two-component response regulator ARR2)
- LOC7479549 (two-component response regulator ARR12)
- LOC7489144 (two-component response regulator ARR12)
- LOC7489463 (two-component response regulator ARR12)
- LOC7494797 (two-component response regulator ARR11)
